Gut microbiome atlas model msp_0667: Cysteine and methionine metabolism
Organism: unclassified Prevotellaceae (metagenomic species pangenome msp_0667)
19 reactions.
The model file names no subsystems; reactions are grouped by the subsystem or pathway that their identifiers have in BiGG, VMH, KEGG or MetaCyc, so a group may be only a fragment of its pathway.

- Acetyl-CoA + L-Serine → CoA + O-Acetyl-L-serine in the cytosol. serine O-acetyltransferase (EC 2.3.1.30), no gene assigned.
- H2S + O-Acetyl-L-serine → Acetate + H+ + L-Cysteine in the cytosol. O3-Acetyl-L-serine acetate-lyase (adding hydrogen sulfide) (EC 2.5.1.47, 2.5.1.65, 4.2.99.8), no gene assigned.
- H2O + L-Cysteine → NH3 + Pyruvate + H2S in the cytosol. L-Cysteine L-homocysteine-lyase (deaminating) (EC 4.1.99.1, 4.4.1.1, 4.4.1.8), no gene assigned.
- H2O + L-Cystine ⇌ NH3 + Pyruvate + Thiocysteine in the cytosol. L-Cystine Lysteine-lyase (deaminating) (EC 4.4.1.1, 4.4.1.8), no gene assigned.
- H2S + O-Acetyl-L-homoserine → Acetate + H+ + Homocysteine in the cytosol. O-Acetyl-L-homoserine acetate-lyase (adding methanethiol) (EC 2.5.1.49, 4.2.99.8, 4.2.99.10), no gene assigned.
- 5-Methyltetrahydrofolate + Homocysteine → L-Methionine + Tetrahydrofolate in the cytosol. 5-Methyltetrahydrofolate:L-homocysteine S-methyltransferase (EC 2.1.1.13, 2.1.1.14), no gene assigned.
- H2O + ATP + L-Methionine ⇌ Phosphate + PPi + S-Adenosyl-L-methionine in the cytosol. ATP:L-methione S-adenosyltransferase (EC 2.5.1.6), no gene assigned.
- S-Adenosyl-L-methionine + DNA cytosine → S-Adenosyl-homocysteine + H+ + DNA 5-methylcytosine in the cytosol. S-Adenosyl-L-methionine:DNA (cytosine-5-)-methyltransferase (EC 2.1.1.37), no gene assigned.
- H2O + S-Adenosyl-homocysteine ⇌ Adenine + S-Ribosylhomocysteine in the cytosol. S-Adenosyl-L-homocysteine homocysteinylribohydrolase (EC 3.2.2.9), no gene assigned.
- H2O + 5-Methylthioadenosine ⇌ Adenine + 5-Methylthio-D-ribose in the cytosol. Methylthioadenosine methylthioribohydrolase (EC 3.2.2.16, 3.2.2.9), no gene assigned.
- 5-Methyltetrahydropteroyltri-L-glutamate + Homocysteine → L-Methionine + Tetrahydropteroyltri-L-glutamate in the cytosol. 5-Methyltetrahydropteroyltri-L-glutamate:L-homocysteine (EC 2.1.1.14), no gene assigned.
- 2-Oxoglutarate + L-Cysteine ⇌ L-Glutamate + Mercaptopyruvate in the cytosol. L-Cysteine:2-oxoglutarate aminotransferase (EC 2.6.1.3, 2.6.1.1), no gene assigned.
- 2-Oxoglutarate + L-Cysteate ⇌ L-Glutamate + 3-Sulfopyruvate in the cytosol. L-Cysteate:2-oxoglutarate aminotransferase (EC 2.6.1.1), no gene assigned.
- L-Glutamate + 3-Sulfinopyruvate → 2-Oxoglutarate + 3-Sulfinoalanine in the cytosol. 3-Sulfino-L-alanine:2-oxoglutarate aminotransferase (EC 2.6.1.1), no gene assigned.
- L-Serine ⇌ H2O + Dehydroalanine in the cytosol. L-Serine hydro-lyase (deaminating) (EC 4.3.1.17), no gene assigned.
- Acetyl-CoA + L-Homoserine → CoA + O-Acetyl-L-homoserine in the cytosol. Acetyl-CoA:L-homoserine O-acetyltransferase (EC 2.3.1.31), no gene assigned.
- H2S2O3 + O-Acetyl-L-homoserine + trdrd → Acetate + Sulfite + Homocysteine + trdox in the cytosol. O-Acetyl-L-homoserine acetate-lyase (adding methanethiol) (EC 2.5.1.49), no gene assigned.
- Succinyl-CoA + L-Homoserine → CoA + O-Succinyl-L-homoserine in the cytosol. Succinyl-CoA:L-homoserine O-succinyltransferase (EC 2.3.1.46), no gene assigned.
- L-Methionine S-oxide + trdrd → H2O + L-Methionine + trdox in the cytosol. L-methionine:oxidized-thioredoxin S-oxidoreductase (EC 1.8.4.13, 1.8.4.14), no gene assigned.